A KEGG organism pathway
Organism: Kineobactrum salinum (Prokaryotes > Bacteria > other Gammaproteobacteria > Kineobactrum)
Genes are placed on KEGG's reference pathway by orthology. The organism may not use every step.

## Reaction sequence 1
(1) L-Glutamate => N-Acetyl-L-glutamate. Acetyl-CoA + L-Glutamate <=> CoA + N-Acetyl-L-glutamate (R00259, EC 2.3.1.1). Catalysed by amino-acid N-acetyltransferase: argA (G3T16_09990).
(2) N-Acetyl-L-glutamate => N-Acetyl-L-glutamate 5-phosphate. ATP + N-Acetyl-L-glutamate <=> ADP + N-Acetyl-L-glutamate 5-phosphate (R02649, EC 2.7.2.8). Catalysed by acetylglutamate kinase: argB (G3T16_09165).
(3) N-Acetyl-L-glutamate 5-phosphate => N-Acetyl-L-glutamate 5-semialdehyde. N-Acetyl-L-glutamate 5-semialdehyde + Orthophosphate + NADP+ <=> N-Acetyl-L-glutamate 5-phosphate + NADPH + H+ (R03443, EC 1.2.1.38). Catalysed by N-acetyl-gamma-glutamyl-phosphate reductase: G3T16_11865.
(4) N-Acetyl-L-glutamate 5-semialdehyde => N-Acetylornithine. N-Acetylornithine + 2-Oxoglutarate <=> N-Acetyl-L-glutamate 5-semialdehyde + L-Glutamate (R02283, EC 2.6.1.11). Catalysed by acetylornithine/N-succinyldiaminopimelate aminotransferase: G3T16_07150.
(5) N-Acetylornithine => L-Ornithine. N-Acetylornithine + H2O <=> Acetate + L-Ornithine (R00669, EC 3.5.1.16). Catalysed by acetylornithine deacetylase: argE (G3T16_09995).

## Reaction sequence 2
(1) Carbamoyl phosphate + L-Ornithine => L-Citrulline. Carbamoyl phosphate + L-Ornithine <=> Orthophosphate + L-Citrulline (R01398, EC 2.1.3.3). Catalysed by ornithine carbamoyltransferase: argF (G3T16_07155).
(2) L-Citrulline + L-Aspartate => N-(L-Arginino)succinate. ATP + L-Citrulline + L-Aspartate <=> AMP + Diphosphate + N-(L-Arginino)succinate (R01954, EC 6.3.4.5). Catalysed by argininosuccinate synthase: G3T16_04995.
(3) N-(L-Arginino)succinate => L-Arginine + Fumarate. N-(L-Arginino)succinate <=> Fumarate + L-Arginine (R01086, EC 4.3.2.1). Catalysed by argininosuccinate lyase: argH (G3T16_07420).

## Reaction sequence 3 (genes listed for only part of it)
(1) Ammonia => L-Glutamine. ATP + L-Glutamate + Ammonia <=> ADP + Orthophosphate + L-Glutamine (R00253, EC 6.3.1.2). Catalysed by glutamine synthetase: G3T16_06965, G3T16_08290, glnA (G3T16_10635), G3T16_11275, G3T16_13930.
(2) L-Glutamine => Carbamoyl phosphate. 2 ATP + L-Glutamine + HCO3- + H2O <=> 2 ADP + Orthophosphate + L-Glutamate + Carbamoyl phosphate (R00575, EC 6.3.5.5). Catalysed by carbamoyl-phosphate synthase large subunit: carB (G3T16_06015).
(3) Carbamoyl phosphate => L-Citrulline. Reaction R01398 (argF), as in step 1 of reaction sequence 2.
(4) L-Citrulline => N-(L-Arginino)succinate. Reaction R01954 (G3T16_04995), as in step 2 of reaction sequence 2.
(5) N-(L-Arginino)succinate => L-Arginine. Reaction R01086 (argH), as in step 3 of reaction sequence 2.
(6) L-Arginine => CO2 + Ammonia. Reaction R13308. No gene is listed for this step.

## Further reactions
- N-Acetyl-L-citrulline => L-Citrulline. N-Acetyl-L-citrulline + H2O <=> Acetate + L-Citrulline (R09107, EC 3.5.1.16). Catalysed by acetylornithine deacetylase: argE.
- L-Glutamate <=> Ammonia. L-Glutamate + NADP+ + H2O <=> 2-Oxoglutarate + Ammonia + NADPH + H+ (R00248, EC 1.4.1.4). Catalysed by glutamate dehydrogenase (NADP+): gdhA (G3T16_13420).
- L-Glutamine => Ammonia. L-Glutamine + H2O <=> L-Glutamate + Ammonia (R00256, EC 6.3.5.5). Catalysed by carbamoyl-phosphate synthase large subunit: carB.
- 2-Oxoglutarate => L-Glutamate. L-Aspartate + 2-Oxoglutarate <=> Oxaloacetate + L-Glutamate (R00355, EC 2.6.1.1). Catalysed by aspartate aminotransferase: G3T16_04720.

## Compounds on the reference map, across all species
CO2; Ammonia; L-Glutamate; 2-Oxoglutarate; L-Aspartate; L-Arginine; L-Glutamine; L-Ornithine; Urea; Fumarate; Carbamoyl phosphate; L-Citrulline; N-Acetylornithine; N-Acetyl-L-glutamate; Urea-1-carboxylate; N-Acetyl-L-glutamate 5-semialdehyde; N-(L-Arginino)succinate; N-Acetyl-L-glutamate 5-phosphate; N-Acetyl-L-citrulline; LysW-L-glutamate; LysW-L-glutamyl 5-phosphate; LysW-L-glutamate 5-semialdehyde; LysW-L-ornithine

The pathway described above: Arginine biosynthesis - Kineobactrum salinum
KEGG pathway kim00220
Class: Metabolism > Amino acid metabolism

## Modules complete in this genome
- Ornithine biosynthesis, glutamate => ornithine (M00028)
- Arginine biosynthesis, ornithine => arginine (M00844)

## Related pathways
- Citrate cycle (TCA cycle); Pyrimidine metabolism; Alanine, aspartate and glutamate metabolism; Arginine and proline metabolism; D-Amino acid metabolism; Nitrogen metabolism
